Organism: Tarenaya hassleriana
Source: MapMan bin assignment (PLAZA 5.0)

Genes assigned to this bin (1):
- THA.LOC104801321

MapMan bin: Coenzyme metabolism > iron-sulfur cluster assembly machinery > mitochondrial ISC system > assembly phase > assembly factor (ISD11)
Identifier: 7.11.2.1.4
Parent bin: Coenzyme metabolism > iron-sulfur cluster assembly machinery > mitochondrial ISC system > assembly phase
